Taurine and hypotaurine metabolism - Actinomarinicola tropica
KEGG pathway atq00430
Organism: Actinomarinicola tropica (Prokaryotes > Bacteria > Actinomycetota > Actinomarinicola)
Projected from a reference pathway through KEGG orthologs, so not all of it need apply to this organism.
Class: Metabolism > Metabolism of other amino acids

## Reactions
- Acetyl phosphate <=> Acetate. ATP + Acetate <=> ADP + Acetyl phosphate (R00315, EC 2.7.2.1). Catalysed by acetate kinase: GH723_02750, GH723_14915.
- Taurine => 5-L-Glutamyl-taurine. (5-L-Glutamyl)-peptide + Taurine <=> Peptide + 5-L-Glutamyl-taurine (R01687, EC 2.3.2.2). Catalysed by gamma-glutamyltranspeptidase / glutathione hydrolase: GH723_03730.
- L-Alanine <=> Pyruvate. L-Alanine + NAD+ + H2O <=> Pyruvate + Ammonia + NADH + H+ (R00396, EC 1.4.1.1). Catalysed by alanine dehydrogenase: ald (GH723_14435).
